Pbr021979.1 targets
Pyrus bretschneideri, PlantRegMap

Method: promoter scan with the factor's binding motif, no further support

Genes with the motif in their promoter (372):
Pbr006975.2, Pbr031619.1, Pbr029399.1, Pbr038829.1, Pbr015767.1, Pbr030347.1, Pbr002905.1, Pbr040362.1, Pbr009429.1, Pbr025185.1, Pbr010617.1, Pbr030945.1, Pbr035878.1, Pbr034262.2, Pbr011285.1, Pbr001066.1, Pbr023354.1, Pbr015095.1, Pbr032378.1, Pbr016120.1, Pbr042612.1, Pbr003782.1, Pbr004139.1, Pbr030300.1, Pbr000579.1,
Pbr010786.1, Pbr015932.1, Pbr019426.1, Pbr028963.1, Pbr016671.1, Pbr040616.1, Pbr000741.1, Pbr041728.1, Pbr036059.1, Pbr016108.1, Pbr022211.1, Pbr022498.1, Pbr027430.1, Pbr040433.1, Pbr013752.1, Pbr036220.1, Pbr006004.1, Pbr038366.1, Pbr035443.1, Pbr028217.1, Pbr014941.1, Pbr008333.1, Pbr016358.2, Pbr005284.1, Pbr039286.1,
Pbr010941.1, Pbr028011.1, Pbr025216.1, Pbr013114.1, Pbr002204.1, Pbr020331.1, Pbr008639.1, Pbr019848.1, Pbr039507.1, Pbr014578.1, Pbr025444.1, Pbr008764.1, Pbr002681.1, Pbr025011.1, Pbr023780.2, Pbr010980.1, Pbr015403.1, Pbr037466.1, Pbr008347.1, Pbr024219.1, Pbr019461.1, Pbr020216.1, Pbr017370.1, Pbr017392.1, Pbr010516.1,
Pbr011676.1, Pbr036251.2, Pbr027282.1, Pbr013079.1, Pbr025902.1, Pbr036264.1, Pbr012515.1, Pbr005436.1, Pbr009867.2, Pbr035060.1, Pbr030182.1, Pbr041171.1, Pbr017516.1, Pbr039717.1, Pbr033403.1, Pbr040451.1, Pbr007197.1, Pbr011854.1, Pbr038939.1, Pbr042502.1, Pbr035947.1, Pbr036075.1, Pbr031692.2, Pbr036525.1, Pbr010942.1,
Pbr000566.1, Pbr013123.1, Pbr011777.1, Pbr031401.1, Pbr012145.1, Pbr032062.1, Pbr000026.1, Pbr017840.1, Pbr028666.1, Pbr006806.1, Pbr038051.1, Pbr015116.1, Pbr003164.1, Pbr000121.1, Pbr028293.1, Pbr041934.1, Pbr029892.1, Pbr031249.1, Pbr029687.1, Pbr013975.1, Pbr020214.1, Pbr012773.1, Pbr018598.1, Pbr012822.1, Pbr004885.1,
Pbr025567.1, Pbr013365.1, Pbr018015.1, Pbr008723.1, Pbr017570.1, Pbr035575.1, Pbr041090.1, Pbr039224.1, Pbr029329.1, Pbr038156.1, Pbr004539.1, Pbr038634.1, Pbr007999.1, Pbr006746.1, Pbr025562.1, Pbr018411.1, Pbr014369.1, Pbr002193.1, Pbr001186.1, Pbr023206.1, Pbr040059.1, Pbr021434.1, Pbr032709.1, Pbr009479.1, Pbr003787.1,
Pbr021492.1, Pbr040175.1, Pbr037070.1, Pbr016964.1, Pbr021940.1, Pbr037892.1, Pbr000622.1, Pbr020661.2, Pbr042706.1, Pbr019875.1, Pbr002478.1, Pbr031204.1, Pbr042915.1, Pbr012370.1, Pbr040621.1, Pbr010650.3, Pbr042801.1, Pbr040062.2, Pbr026059.1, Pbr007170.1, Pbr009024.1, Pbr001536.1, Pbr030021.1, Pbr020458.1, Pbr014060.1,
Pbr004876.1, Pbr024454.1, Pbr005884.1, Pbr011842.2, Pbr040922.1, Pbr018826.1, Pbr006698.1, Pbr023912.1, Pbr028021.1, Pbr030207.1, Pbr042252.1, Pbr042709.1, Pbr006316.1, Pbr040487.1, Pbr024580.2, Pbr011565.1, Pbr024924.1, Pbr013255.1, Pbr012893.1, Pbr020241.1, Pbr014656.1, Pbr021111.1, Pbr042722.1, Pbr010332.1, Pbr026854.1,
Pbr021636.1, Pbr039067.1, Pbr016404.1, Pbr023610.2, Pbr028939.1, Pbr005960.1, Pbr042168.1, Pbr035085.1, Pbr018491.1, Pbr039261.1, Pbr006714.1, Pbr035497.1, Pbr000874.1, Pbr033746.1, Pbr024114.1, Pbr038596.1, Pbr017728.1, Pbr038498.1, Pbr024781.1, Pbr034881.1, Pbr000794.1, Pbr017688.1, Pbr013834.1, Pbr029855.1, Pbr031315.1,
Pbr004355.1, Pbr000883.1, Pbr025725.1, Pbr003050.1, Pbr012570.1, Pbr036960.1, Pbr018330.1, Pbr004311.1, Pbr022202.1, Pbr020925.1, Pbr017619.1, Pbr005171.1, Pbr036110.1, Pbr017586.1, Pbr031771.1, Pbr040405.1, Pbr027418.1, Pbr034733.1, Pbr012494.1, Pbr026727.1, Pbr034334.2, Pbr001332.1, Pbr022229.1, Pbr030043.1, Pbr027393.1,
Pbr040670.2, Pbr027481.1, Pbr003184.1, Pbr032296.1, Pbr027614.1, Pbr023914.1, Pbr013729.1, Pbr039318.1, Pbr027402.1, Pbr005268.1, Pbr036231.1, Pbr038597.1, Pbr034586.1, Pbr006121.2, Pbr004666.1, Pbr042326.1, Pbr018652.1, Pbr019149.1, Pbr009562.1, Pbr005529.2, Pbr003670.1, Pbr012309.1, Pbr028360.1, Pbr015248.1, Pbr031556.1,
Pbr032575.1, Pbr003935.1, Pbr012238.1, Pbr016495.1, Pbr020707.1, Pbr007045.1, Pbr022627.1, Pbr005037.1, Pbr008074.1, Pbr029129.1, Pbr001626.1, Pbr028908.1, Pbr042583.1, Pbr015157.1, Pbr003678.1, Pbr041572.1, Pbr009906.1, Pbr038617.1, Pbr037623.1, Pbr035186.1, Pbr025448.2, Pbr035216.1, Pbr014890.1, Pbr017009.1, Pbr038361.1,
Pbr016908.1, Pbr025526.1, Pbr005398.2, Pbr000595.2, Pbr008345.1, Pbr038193.1, Pbr034245.1, Pbr018531.1, Pbr002022.1, Pbr033074.1, Pbr009964.1, Pbr005755.1, Pbr037254.1, Pbr024163.1, Pbr029566.2, Pbr012755.1, Pbr041573.1, Pbr030906.5, Pbr035167.1, Pbr007005.1, Pbr023331.1, Pbr007403.1, Pbr025607.1, Pbr024581.1, Pbr026475.1,
Pbr035093.1, Pbr005358.1, Pbr011585.2, Pbr037361.1, Pbr030850.1, Pbr039704.1, Pbr010873.1, Pbr002112.1, Pbr024582.2, Pbr027110.1, Pbr004136.1, Pbr021303.2, Pbr001194.1, Pbr014125.1, Pbr031077.1, Pbr038828.1, Pbr028328.1, Pbr021603.1, Pbr031819.1, Pbr002603.1, Pbr015561.1, Pbr028494.1, Pbr029371.1, Pbr025271.1, Pbr012363.1,
Pbr022473.1, Pbr011991.1, Pbr027843.1, Pbr025655.1, Pbr007783.2, Pbr040705.1, Pbr018940.1, Pbr027924.1, Pbr000005.1, Pbr003031.1, Pbr042624.1, Pbr041948.1, Pbr034769.1, Pbr031881.1, Pbr033146.1, Pbr017880.1, Pbr000164.1, Pbr026725.1, Pbr042126.1, Pbr009372.1, Pbr028940.1, Pbr007188.1
